Purine nucleoside salvage in Streptoalloteichus hindustanus

Class: Purine metabolism. Proteins placed by automatic annotation (unreviewed entries).

Member: purine-nucleoside phosphorylase (EC 2.4.2.1). Genes: SAMN05444320_109185 (A0A1M5K9I2)
  a purine 2'-deoxy-D-ribonucleoside + phosphate = a purine nucleobase + 2-deoxy-alpha-D-ribose 1-phosphate [RHEA:36431]
